A KEGG organism pathway
Organism: Thermobispora bispora (Prokaryotes > Bacteria > Actinomycetota > Thermobispora)
The steps and any description are KEGG's general ones. This genome's genes are matched to them by orthology.

[Reaction sequence 1]
1) D-Fructose 6-phosphate => D-Glucosamine 6-phosphate. L-Glutamine + D-Fructose 6-phosphate <=> L-Glutamate + D-Glucosamine 6-phosphate (R00768, EC 2.6.1.16). Catalysed by glutamine---fructose-6-phosphate transaminase (isomerizing): Tbis_0782, Tbis_2118.
2) D-Glucosamine 6-phosphate <=> alpha-D-Glucosamine 1-phosphate. alpha-D-Glucosamine 1-phosphate <=> D-Glucosamine 6-phosphate (R02060, EC 5.4.2.10). Catalysed by phosphoglucosamine mutase: Tbis_0601.
3) alpha-D-Glucosamine 1-phosphate => N-Acetyl-alpha-D-glucosamine 1-phosphate. Acetyl-CoA + alpha-D-Glucosamine 1-phosphate <=> CoA + N-Acetyl-alpha-D-glucosamine 1-phosphate (R05332, EC 2.3.1.157). Catalysed by bifunctional UDP-N-acetylglucosamine pyrophosphorylase / glucosamine-1-phosphate N-acetyltransferase: Tbis_3155.
4) N-Acetyl-alpha-D-glucosamine 1-phosphate => UDP-N-acetyl-alpha-D-glucosamine. UTP + N-Acetyl-alpha-D-glucosamine 1-phosphate <=> Diphosphate + UDP-N-acetyl-alpha-D-glucosamine (R00416, EC 2.7.7.23). Catalysed by bifunctional UDP-N-acetylglucosamine pyrophosphorylase / glucosamine-1-phosphate N-acetyltransferase: Tbis_3155.
5) UDP-N-acetyl-alpha-D-glucosamine => UDP-N-acetyl-3-(1-carboxyvinyl)-D-glucosamine. Phosphoenolpyruvate + UDP-N-acetyl-alpha-D-glucosamine <=> UDP-N-acetyl-3-(1-carboxyvinyl)-D-glucosamine + Orthophosphate (R00660, EC 2.5.1.7). Catalysed by UDP-N-acetylglucosamine 1-carboxyvinyltransferase: Tbis_0168, Tbis_1428.
6) UDP-N-acetyl-3-(1-carboxyvinyl)-D-glucosamine => UDP-N-acetylmuramate. UDP-N-acetylmuramate + NAD+ <=> UDP-N-acetyl-3-(1-carboxyvinyl)-D-glucosamine + NADH + H+ (R03191, EC 1.3.1.98). Catalysed by UDP-N-acetylmuramate dehydrogenase: Tbis_0359. Alternatively: UDP-N-acetylmuramate + NADP+ <=> UDP-N-acetyl-3-(1-carboxyvinyl)-D-glucosamine + NADPH + H+ (R03192, EC 1.3.1.98). Catalysed by UDP-N-acetylmuramate dehydrogenase: Tbis_0359.

[Reaction sequence 2]
1) D-Fructose 6-phosphate <=> D-Mannose 6-phosphate. D-Mannose 6-phosphate <=> D-Fructose 6-phosphate (R00772, EC 5.3.1.8). Catalysed by mannose-6-phosphate isomerase: Tbis_3511; glucose/mannose-6-phosphate isomerase: Tbis_0758.
2) D-Mannose 6-phosphate <=> D-Mannose 1-phosphate (R01818, EC 5.4.2.8). Catalysed by phosphomannomutase: Tbis_0686, Tbis_0756; mannose-1-phosphate guanylyltransferase / phosphomannomutase: Tbis_1692.
3) D-Mannose 1-phosphate <=> GDP-mannose. GTP + D-Mannose 1-phosphate <=> Diphosphate + GDP-mannose (R00885, EC 2.7.7.13). Catalysed by mannose-1-phosphate guanylyltransferase: Tbis_0744; mannose-1-phosphate guanylyltransferase / phosphomannomutase: Tbis_1692.

[Reaction sequence 3 (genes listed for only part of it)]
1) alpha-D-Glucose => alpha-D-Glucose 6-phosphate. ATP + alpha-D-Glucose <=> ADP + alpha-D-Glucose 6-phosphate (R01786, EC 2.7.1.2). Catalysed by glucokinase: Tbis_1308, Tbis_1673.
2) alpha-D-Glucose 6-phosphate <=> D-Glucose 1-phosphate. Reaction R00959. No gene is listed for this step.
3) D-Glucose 1-phosphate <=> UDP-glucose. UTP + D-Glucose 1-phosphate <=> Diphosphate + UDP-glucose (R00289, EC 2.7.7.9). Catalysed by UTP--glucose-1-phosphate uridylyltransferase: Tbis_3188.

[Further reactions]
- UDP-glucose => UDP-glucuronate. UDP-glucose + H2O + 2 NAD+ <=> UDP-glucuronate + 2 NADH + 2 H+ (R00286, EC 1.1.1.22). Catalysed by UDPglucose 6-dehydrogenase: Tbis_0713.
- alpha-D-Galactose => alpha-D-Galactose 1-phosphate. ATP + alpha-D-Galactose <=> ADP + alpha-D-Galactose 1-phosphate (R01092, EC 2.7.1.6). Catalysed by galactokinase: Tbis_1191.
- UDP-glucose <=> UDP-alpha-D-galactose (R00291, EC 5.1.3.2). Catalysed by UDP-glucose 4-epimerase: Tbis_0252, Tbis_0668, Tbis_2921, Tbis_3502.
- UDP-N-acetyl-alpha-D-glucosamine <=> UDP-N-acetyl-D-mannosamine (R00420, EC 5.1.3.14). Catalysed by UDP-N-acetylglucosamine 2-epimerase (non-hydrolysing): Tbis_0160.
- Chitin => N-Acetyl-D-glucosamine. Chitin + H2O <=> N-Acetyl-D-glucosamine + Chitin (R01206, EC 3.2.1.14). Catalysed by chitinase: Tbis_2281, Tbis_2862.
- N-Acetyl-D-glucosamine 6-phosphate => D-Glucosamine 6-phosphate. N-Acetyl-D-glucosamine 6-phosphate + H2O <=> D-Glucosamine 6-phosphate + Acetate (R02059, EC 3.5.1.25). Catalysed by N-acetylglucosamine-6-phosphate deacetylase: Tbis_0625.
- Chitin => Chitobiose. Chitin + H2O <=> Chitobiose + Chitin (R02334, EC 3.2.1.14). Catalysed by chitinase: Tbis_2281, Tbis_2862.
- Chitobiose => N-Acetyl-D-glucosamine. Chitobiose + H2O <=> 2 N-Acetyl-D-glucosamine (R00022, EC 3.2.1.52). Catalysed by beta-N-acetylhexosaminidase: Tbis_0783, Tbis_1102; hexosaminidase: Tbis_3353.
- N-Acetylmuramic acid 6-phosphate <=> N-Acetyl-D-glucosamine 6-phosphate. (R)-Lactate + N-Acetyl-D-glucosamine 6-phosphate <=> N-Acetylmuramic acid 6-phosphate + H2O (R08555, EC 4.2.1.126). Catalysed by N-acetylmuramic acid 6-phosphate etherase: Tbis_1663.
- alpha-D-Glucose 6-phosphate <=> beta-D-Fructose 6-phosphate (R02740, EC 5.3.1.9). Catalysed by glucose-6-phosphate isomerase: Tbis_1982; glucose/mannose-6-phosphate isomerase: Tbis_0758.
- alpha-D-Glucose 6-phosphate <=> D-Fructose 6-phosphate (R13199, EC 5.3.1.9). Catalysed by glucose-6-phosphate isomerase: Tbis_1982; glucose/mannose-6-phosphate isomerase: Tbis_0758.
- D-Glucose 1-phosphate <=> ADP-glucose. ATP + D-Glucose 1-phosphate <=> Diphosphate + ADP-glucose (R00948, EC 2.7.7.27). Catalysed by glucose-1-phosphate adenylyltransferase: Tbis_2113.
- 1,4-beta-D-Xylan => D-Xylose. D-Xylose + 1,4-beta-D-Xylan <=> 1,4-beta-D-Xylan + H2O (R01433, EC 3.2.1.37). Catalysed by xylan 1,4-beta-xylosidase: Tbis_2318.

The pathway described above: Amino sugar and nucleotide sugar metabolism - Thermobispora bispora
KEGG pathway tbi00520
Class: Metabolism > Glycan biosynthesis and metabolism

[Modules complete in this genome]
- UDP-GlcNAc biosynthesis, prokaryotes, Fru-6P => UDP-GlcNAc (M00909)
- UDP-MurNAc biosynthesis, Fru-6P => UDP-MurNAc (M00995)
- GDP-Man biosynthesis, Fru-6P => GDP-Man (M01000)
